Protein glycosylation in Aptenodytes patagonicus

Class: Protein modification. Proteins placed by automatic annotation (unreviewed entries).

Member: glycoprotein 6-alpha-L-fucosyltransferase (EC 2.4.1.68). Genes: FUT8 (FQA23_0003781, A0A8J4KRG2)
  N(4)-{beta-D-GlcNAc-(1->2)-alpha-D-Man-(1->3)-[beta-D-GlcNAc-(1->2)-alpha-D-Man-(1->6)]-beta-D-Man-(1->4)-beta-D-GlcNAc-(1->4)-beta-D-GlcNAc}-L-asparaginyl-[protein] + GDP-beta-L-fucose = an N(4)-{beta-D-GlcNAc-(1->2)-alpha-D-Man-(1->3)-[beta-D-GlcNAc-(1->2)-alpha-D-Man-(1->6)]-beta-D-Man-(1->4)-beta-D-GlcNAc-(1->4)-[alpha-L-Fuc-(1->6)]-beta-D-GlcNAc}-L-asparaginyl-[protein] + GDP + H(+) [RHEA:12985]
Member: UDP-N-acetylglucosamine--dolichyl-phosphate N-acetylglucosaminephosphotransferase (EC 2.7.8.15). Genes: DPAGT1 (FQA23_0008087, A0A8J4KT76)
  a di-trans,poly-cis-dolichyl phosphate + UDP-N-acetyl-alpha-D-glucosamine = an N-acetyl-alpha-D-glucosaminyl-diphospho-di-trans,poly-cis-dolichol + UMP [RHEA:13289]
Member: dolichyldiphosphatase (EC 3.6.1.43). Genes: DOLPP1 (FQA23_0004191, A0A8J4KSK3)
  a di-trans,poly-cis-dolichyl diphosphate + H2O = a di-trans,poly-cis-dolichyl phosphate + phosphate + H(+) [RHEA:14385]
Member: xylosylprotein 4-beta-galactosyltransferase (EC 2.4.1.133). Genes: B4galt7 (FQA23_0007975, A0A8J4PCQ3)
  3-O-(beta-D-xylosyl)-L-seryl-[protein] + UDP-alpha-D-galactose = 3-O-(beta-D-galactosyl-(1->4)-beta-D-xylosyl)-L-seryl-[protein] + UDP + H(+) [RHEA:15297]
Member: N-acetylgalactosaminide beta-1,3-galactosyltransferase (EC 2.4.1.122). Genes: C1GALT1 (FQA23_0005352, A0A8J4PFA6)
  an N-acetyl-alpha-D-galactosaminyl derivative + UDP-alpha-D-galactose = a beta-D-galactosyl-(1->3)-N-acetyl-alpha-D-galactosaminyl derivative + UDP + H(+) [RHEA:15621]
Member: alpha-1,6-mannosyl-glycoprotein 6-beta-N-acetylglucosaminyltransferase (EC 2.4.1.155). Genes: Mgat5 (FQA23_0002203, A0A8J4KLB2), MGAT5B (FQA23_0005068, A0A8J4LFW5), MGAT5 (FQA23_0003894, A0A8J4PC51)
  N(4)-{beta-D-GlcNAc-(1->2)-[beta-D-GlcNAc-(1->4)]-alpha-D-Man-(1->3)-[beta-D-GlcNAc-(1->2)-alpha-D-Man-(1->6)]-beta-D-Man-(1->4)-beta-D-GlcNAc-(1->4)-beta-D-GlcNAc}-L-asparaginyl-[protein] + UDP-N-acetyl-alpha-D-glucosamine = N(4)-{beta-D-GlcNAc-(1->2)-[beta-D-GlcNAc-(1->4)]-alpha-D-Man-(1->3)-[beta-D-GlcNAc-(1->2)-[beta-D-GlcNAc-(1->6)]-alpha-D-Man-(1->6)]-beta-D-Man-(1->4)-beta-D-GlcNAc-(1->4)-beta-D-GlcNAc}-L-asparaginyl-[protein] + UDP + H(+) [RHEA:16921]
Member: N-acetyllactosamine synthase (EC 2.4.1.90). Genes: B4GALT1 (FQA23_0010626, A0A8J4LFC5), B4GALT4 (FQA23_0003398, A0A8J4LIZ6), B4GALT2 (FQA23_0008695, A0A8J4P639)
  N-acetyl-D-glucosamine + UDP-alpha-D-galactose = beta-D-galactosyl-(1->4)-N-acetyl-D-glucosamine + UDP + H(+) [RHEA:17745]
Member: dolichyl-phosphate beta-D-mannosyltransferase (EC 2.4.1.83). Genes: DPM1 (FQA23_0002851, A0A8J4P9M6)
  a di-trans,poly-cis-dolichyl phosphate + GDP-alpha-D-mannose = a di-trans,poly-cis-dolichyl beta-D-mannosyl phosphate + GDP [RHEA:21184]
Member: dolichyl-diphosphooligosaccharide--protein glycotransferase (EC 2.4.99.18). Genes: Stt3a (FQA23_0007838, A0A8J4LFJ6), Stt3b (FQA23_0005878, A0A8J4PGN2)
  a di-trans,poly-cis-dolichyl diphosphooligosaccharide + L-asparaginyl-[protein] = N(4)-(oligosaccharide-(1->4)-N-acetyl-beta-D-glucosaminyl-(1->4)-N-acetyl-beta-D-glucosaminyl)-L-asparaginyl-[protein] + a di-trans,poly-cis-dolichyl diphosphate + H(+) [RHEA:22980]
Member: galactosylgalactosylxylosylprotein 3-beta-glucuronosyltransferase (EC 2.4.1.135). Genes: B3GAT2 (FQA23_0006079, A0A8J4KJ96), B3GAT1_0 (FQA23_0002167, A0A8J4KS16), B3GAT1_1 (FQA23_0003400, A0A8J4LHS6)
  3-O-(beta-D-galactosyl-(1->3)-beta-D-galactosyl-(1->4)-beta-D-xylosyl)-L-seryl-[protein] + UDP-alpha-D-glucuronate = 3-O-(beta-D-GlcA-(1->3)-beta-D-Gal-(1->3)-beta-D-Gal-(1->4)-beta-D-Xyl)-L-seryl-[protein] + UDP + H(+) [RHEA:24168]
Member: GDP-Man:Man3GlcNAc2-PP-dolichol alpha-1,2-mannosyltransferase (EC 2.4.1.131). Genes: ALG11 (FQA23_0005115, A0A8J4PH79)
  an alpha-D-Man-(1->3)-[alpha-D-Man-(1->6)]-beta-D-Man-(1->4)-beta-D-GlcNAc-(1->4)-alpha-D-GlcNAc-diphospho-di-trans,poly-cis-dolichol + 2 GDP-alpha-D-mannose = an alpha-D-Man-(1->2)-alpha-D-Man-(1->2)-alpha-D-Man-(1->3)-[alpha-D-Man-(1->6)]-beta-D-Man-(1->4)-beta-D-GlcNAc-(1->4)-alpha-D-GlcNAc-diphospho-di-trans,poly-cis-dolichol + 2 GDP + 2 H(+) [RHEA:29523]
Member: dolichyl-P-Man:Man5GlcNAc2-PP-dolichol alpha-1,3-mannosyltransferase (EC 2.4.1.258). Genes: Alg3 (FQA23_0007414, A0A8J4P8E1)
  an alpha-D-Man-(1->2)-alpha-D-Man-(1->2)-alpha-D-Man-(1->3)-[alpha-D-Man-(1->6)]-beta-D-Man-(1->4)-beta-D-GlcNAc-(1->4)-alpha-D-GlcNAc-diphospho-di-trans,poly-cis-dolichol + a di-trans,poly-cis-dolichyl beta-D-mannosyl phosphate = an alpha-D-Man-(1->2)-alpha-D-Man-(1->2)-alpha-D-Man-(1->3)-[alpha-D-Man-(1->3)-alpha-D-Man-(1->6)]-beta-D-Man-(1->4)-beta-D-GlcNAc-(1->4)-alpha-D-GlcNAc-diphospho-di-trans,poly-cis-dolichol + a di-trans,poly-cis-dolichyl phosphate + H(+) [RHEA:29527]
Member: dolichyl-P-Man:Man7GlcNAc2-PP-dolichol alpha-1,6-mannosyltransferase (EC 2.4.1.260). Genes: Alg12 (FQA23_0000475, A0A8J4L8K1)
  an alpha-D-Man-(1->2)-alpha-D-Man-(1->2)-alpha-D-Man-(1->3)-[alpha-D-Man-(1->2)-alpha-D-Man-(1->3)-alpha-D-Man-(1->6)]-beta-D-Man-(1->4)-beta-D-GlcNAc-(1->4)-alpha-D-GlcNAc-diphospho-di-trans,poly-cis-dolichol + a di-trans,poly-cis-dolichyl beta-D-mannosyl phosphate = an alpha-D-Man-(1->2)-alpha-D-Man-(1->2)-alpha-D-Man-(1->3)-[alpha-D-Man-(1->2)-alpha-D-Man-(1->3)-[alpha-D-Man-(1->6)]-alpha-D-Man-(1->6)]-beta-D-Man-(1->4)-beta-D-GlcNAc-(1->4)-alpha-D-GlcNAc-diphospho-di-trans,poly-cis-dolichol + a di-trans,poly-cis-dolichyl phosphate + H(+) [RHEA:29535]
Member: dolichyl-P-Glc:Man9GlcNAc2-PP-dolichol alpha-1,3-glucosyltransferase (EC 2.4.1.267). Genes: ALG6 (FQA23_0008262, A0A8J4KL65)
  an alpha-D-Man-(1->2)-alpha-D-Man-(1->2)-alpha-D-Man-(1->3)-[alpha-D-Man-(1->2)-alpha-D-Man-(1->3)-[alpha-D-Man-(1->2)-alpha-D-Man-(1->6)]-alpha-D-Man-(1->6)]-beta-D-Man-(1->4)-beta-D-GlcNAc-(1->4)-alpha-D-GlcNAc-diphospho-di-trans,poly-cis-dolichol + a di-trans,poly-cis-dolichyl beta-D-glucosyl phosphate = an alpha-D-Glc-(1->3)-alpha-D-Man-(1->2)-alpha-D-Man-(1->2)-alpha-D-Man-(1->3)-[alpha-D-Man-(1->2)-alpha-D-Man-(1->3)-[alpha-D-Man-(1->2)-alpha-D-Man-(1->6)]-alpha-D-Man-(1->6)]-beta-D-Man-(1->4)-beta-D-GlcNAc-(1->4)-alpha-D-GlcNAc-diphospho-di-trans,poly-cis-dolichol + a di-trans,poly-cis-dolichyl phosphate + H(+) [RHEA:30635]
Member: glucosylceramide beta-1,4-galactosyltransferase (EC 2.4.1.274). Genes: B4GALT5 (FQA23_0013757, A0A8J4P8E3), B4GALT6 (FQA23_0005943, A0A8J4PF58)
  a beta-D-glucosyl-(1<->1')-N-acylsphing-4-enine + UDP-alpha-D-galactose = a beta-D-Gal-(1->4)-beta-D-Glc-(1<->1)-Cer(d18:1(4E)) + UDP + H(+) [RHEA:31495]
Member: protein O-mannose beta-1,4-N-acetylglucosaminyltransferase (EC 2.4.1.312). Genes: POMGNT2 (FQA23_0003490, A0A8J4P9Z2)
  3-O-(alpha-D-mannosyl)-L-threonyl-[protein] + UDP-N-acetyl-alpha-D-glucosamine = 3-O-(N-acetyl-beta-D-glucosaminyl-(1->4)-alpha-D-mannosyl)-L-threonyl-[protein] + UDP + H(+) [RHEA:37663]
Member: polypeptide N-acetylgalactosaminyltransferase (EC 2.4.1.41). Genes: Galnt16 (FQA23_0014506, A0A8J4L4L3), GALNT10 (FQA23_0005736, A0A8J4LCD1), GALNT11 (FQA23_0002360, A0A8J4LCD9), GALNT2 (FQA23_0007067, A0A8J4LIQ8), GALNT14 (FQA23_0001764, A0A8J4PA63), GALNT3 (FQA23_0013550, A0A8J4PC77), GALNTL6 (FQA23_0015168, A0A8J4PEH7), GALNT7 (FQA23_0015169, A0A8J4PF65)
  L-threonyl-[protein] + UDP-N-acetyl-alpha-D-galactosamine = a 3-O-[N-acetyl-alpha-D-galactosaminyl]-L-threonyl-[protein] + UDP + H(+) [RHEA:52424]
  L-seryl-[protein] + UDP-N-acetyl-alpha-D-galactosamine = a 3-O-[N-acetyl-alpha-D-galactosaminyl]-L-seryl-[protein] + UDP + H(+) [RHEA:23956]
Member: dolichyl-phosphate-mannose--protein mannosyltransferase (EC 2.4.1.109). Genes: POMT1 (FQA23_0011156, A0A8J4P9S4)
  a di-trans,poly-cis-dolichyl beta-D-mannosyl phosphate + L-threonyl-[protein] = 3-O-(alpha-D-mannosyl)-L-threonyl-[protein] + a di-trans,poly-cis-dolichyl phosphate + H(+) [RHEA:53396]
  a di-trans,poly-cis-dolichyl beta-D-mannosyl phosphate + L-seryl-[protein] = 3-O-(alpha-D-mannosyl)-L-seryl-[protein] + a di-trans,poly-cis-dolichyl phosphate + H(+) [RHEA:17377]
Member: D-ribitol-5-phosphate cytidylyltransferase (EC 2.7.7.40). Genes: ispd (FQA23_0000580, A0A8J4P5M4)
  D-ribose 5-phosphate + CTP + H(+) = CDP-D-ribose + diphosphate [RHEA:53872]
  D-ribulose 5-phosphate + CTP + H(+) = CDP-D-ribulose + diphosphate [RHEA:53612]
  D-ribitol 5-phosphate + CTP + H(+) = CDP-L-ribitol + diphosphate [RHEA:12456]
Member. Genes: Pomgnt1 (FQA23_0004841, A0A8J4P5I6)
  3-O-(alpha-D-mannosyl)-L-threonyl-[protein] + UDP-N-acetyl-alpha-D-glucosamine = 3-O-(N-acetyl-beta-D-glucosaminyl-(1->2)-alpha-D-mannosyl)-L-threonyl-[protein] + UDP + H(+) [RHEA:54128]
Member. Genes: FUT7 (FQA23_0005126, A0A8J4LAM7)
  an N-acetyl-alpha-neuraminyl-(2->3)-beta-D-galactosyl-(1->4)-N-acetyl-beta-D-glucosaminyl derivative + GDP-beta-L-fucose = an alpha-Neu5Ac-(2->3)-beta-D-Gal-(1->4)-[alpha-L-Fuc-(1->3)]-beta-D-GlcNAc derivative + GDP + H(+) [RHEA:56076]
Member: 4-galactosyl-N-acetylglucosaminide 3-alpha-L-fucosyltransferase (EC 2.4.1.152). Genes: Fut9 (FQA23_0000399, A0A8J4LJS8)
  an N-acetyl-alpha-neuraminyl-(2->3)-beta-D-galactosyl-(1->4)-N-acetyl-beta-D-glucosaminyl derivative + GDP-beta-L-fucose = an alpha-Neu5Ac-(2->3)-beta-D-Gal-(1->4)-[alpha-L-Fuc-(1->3)]-beta-D-GlcNAc derivative + GDP + H(+) [RHEA:56076]
  a beta-D-galactosyl-(1->4)-N-acetyl-beta-D-glucosaminyl derivative + GDP-beta-L-fucose = a beta-D-galactosyl-(1->4)-[alpha-L-fucosyl-(1->3)]-N-acetyl-beta-D-glucosaminyl derivative + GDP + H(+) [RHEA:14257]
  a neolactoside nLc4Cer + GDP-beta-L-fucose = a neolactoside III(3)-alpha-Fuc-nLc4Cer + GDP + H(+) [RHEA:48376]
  an alpha-Neu5Ac-(2->3)-beta-D-Gal-(1->4)-beta-D-GlcNAc-(1->3)-beta-D-Gal-(1->4)-beta-D-GlcNAc derivative + GDP-beta-L-fucose = an alpha-Neu5Ac-(2->3)-beta-D-Gal-(1->4)-beta-D-GlcNAc-(1->3)-beta-D-Gal-(1->4)-[alpha-L-Fuc-(1->3)]-beta-D-GlcNAc derivative + GDP + H(+) [RHEA:68044]
  alpha-N-glycoloylneuraminosyl-(2->3)-beta-D-galactosyl-(1->4)-N-acetyl-beta-D-glucosaminyl-(1->3)-beta-D-galactosyl-(1->4)-N-acetyl-beta-D-glucosaminyl-(1->3)-beta-D-galactosyl-(1->4)-beta-D-glucosyl-(1<->1')-ceramide + GDP-beta-L-fucose = alpha-N-glycoloylneuraminosyl-(2->3)-beta-D-galactosyl-(1->4)-N-acetyl-beta-D-glucosaminyl-(1->3)-beta-D-galactosyl-(1->4)-[alpha-L-fucosyl-(1->3)]-N-acetyl-beta-D-glucosaminyl-(1->3)-beta-D-galactosyl-(1->4)-beta-D-glucosyl-(1<->1')-ceramide + GDP + H(+) [RHEA:48388]
  an alpha-L-Fuc-(1->2)-beta-D-Gal-(1->4)-beta-D-GlcNAc derivative + GDP-beta-L-fucose = an alpha-L-Fuc-(1->2)-beta-D-Gal-(1->4)-[alpha-L-Fuc-(1->3)]-beta-D-GlcNAc derivative + GDP + H(+) [RHEA:77191]
  alpha-D-galactosyl-(1->3)-beta-D-galactosyl-(1->4)-N-acetyl-beta-D-glucosaminyl-(1->3)-beta-D-galactosyl-(1->4)-beta-D-glucosyl-(1<->1')-ceramide + GDP-beta-L-fucose = a neolactoside IV(3)-alpha-Gal,III(3)-alpha-Fuc-nLc4Cer + GDP + H(+) [RHEA:48380]
  beta-D-Gal-(1->4)-beta-D-GlcNAc-(1->3)-beta-D-Gal-(1->4)-D-Glc + GDP-beta-L-fucose = beta-D-Gal-(1->4)-[alpha-L-Fuc-(1->3)]-beta-D-GlcNAc-(1->3)-beta-D-Gal-(1->4)-D-Glc + GDP + H(+) [RHEA:77187]
Member: 4-galactosyl-N-acetylglucosaminide 3-alpha-L-fucosyltransferase (EC 2.4.1.152); 3-galactosyl-N-acetylglucosaminide 4-alpha-L-fucosyltransferase (EC 2.4.1.65). Genes: FUT3 (FQA23_0012720, A0A8J4KY17)
  an N-acetyl-alpha-neuraminyl-(2->3)-beta-D-galactosyl-(1->4)-N-acetyl-beta-D-glucosaminyl derivative + GDP-beta-L-fucose = an alpha-Neu5Ac-(2->3)-beta-D-Gal-(1->4)-[alpha-L-Fuc-(1->3)]-beta-D-GlcNAc derivative + GDP + H(+) [RHEA:56076]
  a beta-D-galactosyl-(1->4)-N-acetyl-beta-D-glucosaminyl derivative + GDP-beta-L-fucose = a beta-D-galactosyl-(1->4)-[alpha-L-fucosyl-(1->3)]-N-acetyl-beta-D-glucosaminyl derivative + GDP + H(+) [RHEA:14257]
  an alpha-Neu5Ac-(2->3)-beta-D-Gal-(1->4)-beta-D-GlcNAc-(1->3)-beta-D-Gal-(1->4)-[alpha-L-Fuc-(1->3)]-beta-D-GlcNAc derivative + GDP-beta-L-fucose = an alpha-Neu5Ac-(2->3)-beta-D-Gal-(1->4)-[alpha-L-Fuc-(1->3)]-beta-D-GlcNAc-(1->3)-beta-D-Gal-(1->4)-[alpha-L-Fuc-(1->3)]-beta-D-GlcNAc derivative + GDP + H(+) [RHEA:52864]
  beta-D-galactosyl-(1->4)-N-acetyl-D-glucosamine + GDP-beta-L-fucose = beta-D-galactosyl-(1->4)-[alpha-L-fucosyl-(1->3)]-N-acetyl-D-glucosamine + GDP + H(+) [RHEA:62824]
  a beta-D-galactosyl-(1->3)-N-acetyl-beta-D-glucosaminyl derivative + GDP-beta-L-fucose = a beta-D-galactosyl-(1->3)-[alpha-L-fucosyl-(1->4)]-N-acetyl-beta-D-glucosaminyl derivative + GDP + H(+) [RHEA:23628]
  an alpha-Neu5Ac-(2->3)-beta-D-Gal-(1->3)-D-GlcNAc derivative + GDP-beta-L-fucose = an alpha-Neu5Ac-(2->3)-beta-D-Gal-(1->3)-[alpha-L-Fuc-(1->4)]-beta-D-GlcNAc derivative + GDP + H(+) [RHEA:62904]
Member: 4-galactosyl-N-acetylglucosaminide 3-alpha-L-fucosyltransferase (EC 2.4.1.152). Genes: FUT4 (FQA23_0004801, A0A8J4PJG5)
  an N-acetyl-alpha-neuraminyl-(2->3)-beta-D-galactosyl-(1->4)-N-acetyl-beta-D-glucosaminyl derivative + GDP-beta-L-fucose = an alpha-Neu5Ac-(2->3)-beta-D-Gal-(1->4)-[alpha-L-Fuc-(1->3)]-beta-D-GlcNAc derivative + GDP + H(+) [RHEA:56076]
  a beta-D-galactosyl-(1->4)-N-acetyl-beta-D-glucosaminyl derivative + GDP-beta-L-fucose = a beta-D-galactosyl-(1->4)-[alpha-L-fucosyl-(1->3)]-N-acetyl-beta-D-glucosaminyl derivative + GDP + H(+) [RHEA:14257]
  an alpha-Neu5Ac-(2->3)-beta-D-Gal-(1->4)-beta-D-GlcNAc-(1->3)-beta-D-Gal-(1->4)-beta-D-GlcNAc derivative + GDP-beta-L-fucose = an alpha-Neu5Ac-(2->3)-beta-D-Gal-(1->4)-beta-D-GlcNAc-(1->3)-beta-D-Gal-(1->4)-[alpha-L-Fuc-(1->3)]-beta-D-GlcNAc derivative + GDP + H(+) [RHEA:68044]
  an alpha-Neu5Ac-(2->3)-beta-D-Gal-(1->4)-beta-D-GlcNAc6S derivative + GDP-beta-L-fucose = an alpha-Neu5Ac-(2->3)-beta-D-Gal-(1->4)-[alpha-L-Fuc-(1->3)]-beta-D-GlcNAc6S derivative + GDP + H(+) [RHEA:62004]
Member. Genes: UGGT1 (FQA23_0003971, A0A8J4KZU2)
  N(4)-(alpha-D-Man-(1->2)-alpha-D-Man-(1->2)-alpha-D-Man-(1->3)-[alpha-D-Man-(1->2)-alpha-D-Man-(1->3)-[alpha-D-Man-(1->2)-alpha-D-Man-(1->6)]-alpha-D-Man-(1->6)]-beta-D-Man-(1->4)-beta-D-GlcNAc-(1->4)-beta-D-GlcNAc)-L-asparaginyl-[protein] (N-glucan mannose isomer 9A1,2,3B1,2,3) + UDP-alpha-D-glucose = N(4)-(alpha-D-Glc-(1->3)-alpha-D-Man-(1->2)-alpha-D-Man-(1->2)-alpha-D-Man-(1->3)-[alpha-D-Man-(1->2)-alpha-D-Man-(1->3)-[alpha-D-Man-(1->2)-alpha-D-Man-(1->6)]-alpha-D-Man-(1->6)]-beta-D-Man-(1->4)-beta-D-GlcNAc-(1->4)-beta-D-GlcNAc)-L-asparaginyl-[protein] + UDP + H(+) [RHEA:61304]
Member: peptide-O-fucosyltransferase (EC 2.4.1.221). Genes: POFUT1 (FQA23_0006327, A0A8J4NYT9), FUT11 (FQA23_0011773, A0A8J4ULL5)
  L-seryl-[protein] + GDP-beta-L-fucose = 3-O-(alpha-L-fucosyl)-L-seryl-[protein] + GDP + H(+) [RHEA:63644]
  L-threonyl-[protein] + GDP-beta-L-fucose = 3-O-(alpha-L-fucosyl)-L-threonyl-[protein] + GDP + H(+) [RHEA:70491]
Member: peptide-O-fucosyltransferase (EC 2.4.1.221). Genes: FUT10 (FQA23_0004741, A0A8J4PIL7)
  L-threonyl-[protein] + GDP-beta-L-fucose = 3-O-(alpha-L-fucosyl)-L-threonyl-[protein] + GDP + H(+) [RHEA:70491]
  L-seryl-[protein] + GDP-beta-L-fucose = 3-O-(alpha-L-fucosyl)-L-seryl-[protein] + GDP + H(+) [RHEA:63644]
Member: polyprenal reductase (EC 1.3.1.94); 3-oxo-5alpha-steroid 4-dehydrogenase (NADP(+)) (EC 1.3.1.22). Genes: srd5a3 (FQA23_0005100, A0A8J4KT15)
  a di-trans,poly-cis-dolichal + NADP(+) = a di-trans,poly-cis-polyprenal + NADPH + H(+) [RHEA:80727]
  androst-4-ene-3,17-dione + NADPH + H(+) = 5alpha-androstan-3,17-dione + NADP(+) [RHEA:50816]
  a 3-oxo-5alpha-steroid + NADP(+) = a 3-oxo-Delta(4)-steroid + NADPH + H(+) [RHEA:54384]
  17beta-hydroxy-5alpha-androstan-3-one + NADP(+) = testosterone + NADPH + H(+) [RHEA:50820]
Other members. Genes: ALG8 (FQA23_0002908, A0A8J4KXK4), GALNT13 (FQA23_0003267, A0A8J4L0H1), DPM2 (FQA23_0008197, A0A8J4L3S8), DAD1 (FQA23_0010122, A0A8J4L8A5), ext1c (FQA23_0007914, A0A8J4L8S8), ALG9 (FQA23_0004098, A0A8J4L9A5), TUSC3 (FQA23_0002269, A0A8J4LBL8), DDOST (FQA23_0009946, A0A8J4LCA7), POMT2 (FQA23_0000175, A0A8J4LEB2), B4galt3 (FQA23_0003399, A0A8J4LIW2), TMTC4 (FQA23_0004666, A0A8J4LJE3), GALNT1 (FQA23_0003468, A0A8J4LJG9), RPN2 (FQA23_0002541, A0A8J4NXU4), Tmtc2 (FQA23_0011361, A0A8J4NY20), GALNT9 (FQA23_0011878, A0A8J4P5C6), OSTC (FQA23_0012049, A0A8J4P651), GALNT8 (FQA23_0003326, A0A8J4P749), MAGT1 (FQA23_0002815, A0A8J4P7P1), GALNT6 (FQA23_0008183, A0A8J4P8N7), FQA23_0010546 (A0A8J4PC54), EXT1 (FQA23_0001177, A0A8J4PCY5), Galnt17 (FQA23_0001372, A0A8J4PDN2), RPN1 (FQA23_0014476, A0A8J4PHA3), GALNT4 (FQA23_0001973, A0A8J4PIZ0), TMTC3 (FQA23_0001977, A0A8J4PJ71), Dpm3 (FQA23_0007913, A0A8J4UM85)
